Path2Models BMID000000140937: Glycosaminoglycan degradation
Organism: Phaeosphaeria nodorum (strain SN15 / ATCC MYA-4574 / FGSC 10173)
3 reactions and 3 genes.
The model assigns no subsystems; reactions are grouped by the KEGG pathway of their KEGG reaction, so a group may be only a fragment of its pathway. Arrows are two-way because the pipeline did not curate directions.

1. R07810_c, EC 3.2.1.52
   H2O + MNXM7904 <-> N-acetyl-D-galactosamine + MNXM9325  (intracellular)
   Genes: SNOG_09570 or SNOG_12118
   KEGG R07810

2. R07809_c, EC 3.2.1.52
   H2O + MNXM9280 <-> N-acetyl-D-galactosamine + MNXM9325  (intracellular)
   Genes: SNOG_09570 or SNOG_12118
   KEGG R07809

3. MNXR17580_i, EC 3.2.1.31
   H2O + MNXM9339 <-> D-glucopyranuronate + MNXM9322  (intracellular)
   Genes: SNOG_15969
   KEGG R07818